A KEGG organism pathway
Organism: Roseomonas fluvialis (Prokaryotes > Bacteria > Alphaproteobacteria > Roseomonas)
Derived from the reference map by orthology, which does not show that the pathway is active here.
Only part of this genome's gene assignments is listed here.

Reaction sequence 1:
1. D-Fructose 6-phosphate + D-Glyceraldehyde 3-phosphate <=> D-Erythrose 4-phosphate + D-Xylulose 5-phosphate (R01067, EC 2.2.1.1). Catalysed by transketolase: Rmf_08540.
2. D-Erythrose 4-phosphate + D-Fructose 6-phosphate <=> Sedoheptulose 7-phosphate + D-Glyceraldehyde 3-phosphate. Sedoheptulose 7-phosphate + D-Glyceraldehyde 3-phosphate <=> D-Erythrose 4-phosphate + D-Fructose 6-phosphate (R08575, EC 2.2.1.2). Catalysed by transaldolase: tal (Rmf_08690).
3. Sedoheptulose 7-phosphate + D-Glyceraldehyde 3-phosphate <=> D-Ribose 5-phosphate + D-Xylulose 5-phosphate (R01641, EC 2.2.1.1). Catalysed by transketolase: Rmf_08540.
4. D-Xylulose 5-phosphate <=> D-Ribulose 5-phosphate. D-Ribulose 5-phosphate <=> D-Xylulose 5-phosphate (R01529, EC 5.1.3.1). Catalysed by ribulose-phosphate 3-epimerase: Rmf_49850.
5. D-Ribulose 5-phosphate <=> D-Ribose 5-phosphate. D-Ribose 5-phosphate <=> D-Ribulose 5-phosphate (R01056, EC 5.3.1.6). Catalysed by ribose 5-phosphate isomerase B: Rmf_19350.

Reaction sequence 2 (genes listed for only part of it):
1. beta-D-Glucose 6-phosphate => D-Glucono-1,5-lactone 6-phosphate. Reaction R02736 or R10907.
2. D-Glucono-1,5-lactone 6-phosphate => 6-Phospho-D-gluconate. Reaction R02035.
3. 6-Phospho-D-gluconate => D-Ribulose 5-phosphate. 6-Phospho-D-gluconate + NADP+ <=> D-Ribulose 5-phosphate + CO2 + NADPH + H+ (R01528, EC 1.1.1.44). Catalysed by 6-phosphogluconate dehydrogenase: Rmf_30860. Alternatively: 6-Phospho-D-gluconate + NAD+ <=> D-Ribulose 5-phosphate + CO2 + NADH + H+ (R10221, EC 1.1.1.343). Catalysed by 6-phosphogluconate dehydrogenase: Rmf_30860.
4. D-Ribulose 5-phosphate <=> D-Xylulose 5-phosphate. Reaction R01529 (Rmf_49850), as in step 4 of reaction sequence 1.
5. From the product of step 3: D-Ribulose 5-phosphate <=> D-Ribose 5-phosphate. Reaction R01056 (Rmf_19350), as in step 5 of reaction sequence 1.
6. D-Ribose 5-phosphate + D-Xylulose 5-phosphate <=> Sedoheptulose 7-phosphate + D-Glyceraldehyde 3-phosphate. Reaction R01641 (Rmf_08540), as in step 3 of reaction sequence 1.
7. Sedoheptulose 7-phosphate + D-Glyceraldehyde 3-phosphate <=> D-Erythrose 4-phosphate + D-Fructose 6-phosphate. Reaction R08575 (tal), as in step 2 of reaction sequence 1.
8. D-Erythrose 4-phosphate + D-Xylulose 5-phosphate <=> D-Fructose 6-phosphate + D-Glyceraldehyde 3-phosphate. Reaction R01067 (Rmf_08540), as in step 1 of reaction sequence 1.
9. D-Fructose 6-phosphate <=> alpha-D-Glucose 6-phosphate. alpha-D-Glucose 6-phosphate <=> D-Fructose 6-phosphate (R13199, EC 5.3.1.9). Catalysed by glucose-6-phosphate isomerase: pgi (Rmf_49670).
10. alpha-D-Glucose 6-phosphate <=> beta-D-Glucose 6-phosphate (R02739, EC 5.3.1.9). Catalysed by glucose-6-phosphate isomerase: pgi.

Further reactions:
* D-Fructose 1,6-bisphosphate <=> D-Glyceraldehyde 3-phosphate. D-Fructose 1,6-bisphosphate <=> Glycerone phosphate + D-Glyceraldehyde 3-phosphate (R01068, EC 4.1.2.13). Catalysed by fructose-bisphosphate aldolase, class I: Rmf_14000.
* 2-Dehydro-3-deoxy-6-phospho-D-gluconate <=> D-Glyceraldehyde 3-phosphate + Pyruvate (R05605, EC 4.1.2.14). Catalysed by 2-dehydro-3-deoxyphosphogluconate aldolase / (4S)-4-hydroxy-2-oxoglutarate aldolase: eda (Rmf_27050).
* D-Ribose 5-phosphate <=> 5-Phospho-alpha-D-ribose 1-diphosphate. ATP + D-Ribose 5-phosphate <=> AMP + 5-Phospho-alpha-D-ribose 1-diphosphate (R01049, EC 2.7.6.1). Catalysed by ribose-phosphate pyrophosphokinase: prs (Rmf_48160).
* 2-Dehydro-3-deoxy-D-gluconate => 2-Dehydro-3-deoxy-6-phospho-D-gluconate. ATP + 2-Dehydro-3-deoxy-D-gluconate <=> ADP + 2-Dehydro-3-deoxy-6-phospho-D-gluconate (R01541, EC 2.7.1.45). Catalysed by 2-dehydro-3-deoxygluconokinase: Rmf_27060.
* D-Fructose 1,6-bisphosphate => D-Fructose 6-phosphate. D-Fructose 1,6-bisphosphate + H2O <=> D-Fructose 6-phosphate + Orthophosphate (R00762, EC 3.1.3.11). Catalysed by fructose-1,6-bisphosphatase II / sedoheptulose-1,7-bisphosphatase: Rmf_22660.
* alpha-D-Glucose 6-phosphate <=> beta-D-Fructose 6-phosphate (R02740, EC 5.3.1.9). Catalysed by glucose-6-phosphate isomerase: pgi.
* D-Gluconic acid => 6-Phospho-D-gluconate. ATP + D-Gluconic acid <=> ADP + 6-Phospho-D-gluconate (R01737, EC 2.7.1.12). Catalysed by gluconokinase: Rmf_30850.
* D-Glycerate => 2-Phospho-D-glycerate. D-Glycerate + ATP <=> 2-Phospho-D-glycerate + ADP (R08572, EC 2.7.1.165). Catalysed by glycerate 2-kinase: Rmf_28320.
* D-Glucono-1,5-lactone => D-Gluconic acid. D-Glucono-1,5-lactone + H2O <=> D-Gluconic acid (R01519, EC 3.1.1.17). Catalysed by gluconolactonase: Rmf_45900.
* D-Ribose <=> D-Ribose 5-phosphate. ATP + D-Ribose <=> ADP + D-Ribose 5-phosphate (R01051, EC 2.7.1.15). Catalysed by ribokinase: rbsK (Rmf_23120).
* Deoxyribose <=> 2-Deoxy-D-ribose 5-phosphate. 2-Deoxy-D-ribose 5-phosphate + ADP <=> Deoxyribose + ATP (R02750, EC 2.7.1.15). Catalysed by ribokinase: rbsK.
* D-Ribose 1,5-bisphosphate => 5-Phospho-alpha-D-ribose 1-diphosphate. D-Ribose 1,5-bisphosphate + ATP <=> 5-Phospho-alpha-D-ribose 1-diphosphate + ADP (R06836, EC 2.7.4.23). Catalysed by ribose 1,5-bisphosphokinase: Rmf_26800.

The pathway described above: Pentose phosphate pathway - Roseomonas fluvialis
KEGG pathway rfl00030
Class: Metabolism > Carbohydrate metabolism

The pentose phosphate pathway is a process of glucose turnover that produces NADPH as reducing equivalents and pentoses as essential parts of nucleotides. There are two different phases in the pathway. One is irreversible oxidative phase in which glucose-6P is converted to ribulose-5P by oxidative decarboxylation, and NADPH is generated. The other is reversible non-oxidative phase in which phosphorylated sugars are interconverted to generate xylulose-5P, ribulose-5P, and ribose-5P. Phosphoribosyl pyrophosphate (PRPP) formed from ribose-5P is an activated compound used in the biosynthesis of histidine and purine/pyrimidine nucleotides. This pathway map also shows the Entner-Doudoroff pathway where 6-P-gluconate is dehydrated and then cleaved into pyruvate and glyceraldehyde-3P.

Modules complete in this genome:
* PRPP biosynthesis, ribose-5P => PRPP (M00005)
* Pentose phosphate pathway, non-oxidative phase, fructose-6P => ribose-5P (M00007)
